Organism: Tyrannus savana. Proteins placed by automatic annotation (unreviewed entries).

Member: diphthine--ammonia ligase (EC 6.3.1.14). Genes: Dph6 (TYRSAV_R08843, A0A7L0X3X0)
  diphthine-[translation elongation factor 2] + NH4(+) + ATP = diphthamide-[translation elongation factor 2] + AMP + diphosphate + H(+) [RHEA:19753]
Member: 2-(3-amino-3-carboxypropyl)histidine synthase (EC 2.5.1.108). Genes: Dph1 (TYRSAV_R10469, A0A7L0XR70)
  L-histidyl-[translation elongation factor 2] + S-adenosyl-L-methionine = 2-[(3S)-amino-3-carboxypropyl]-L-histidyl-[translation elongation factor 2] + S-methyl-5'-thioadenosine + H(+) [RHEA:36783]
Member: diphthine methyl ester synthase (EC 2.1.1.314). Genes: Dph5 (TYRSAV_R13909, A0A7L0XKV8)
  2-[(3S)-amino-3-carboxypropyl]-L-histidyl-[translation elongation factor 2] + 4 S-adenosyl-L-methionine = diphthine methyl ester-[translation elongation factor 2] + 4 S-adenosyl-L-homocysteine + 3 H(+) [RHEA:42652]
Other members. Genes: Dph2 (TYRSAV_R03564, A0A7L0X7R3)

Pathway: peptidyl-diphthamide biosynthesis (protein modification) in Tyrannus savana.
